Organism: Mycobacterium europaeum. Proteins placed by automatic annotation (unreviewed entries).

Sub-pathway: dUMP from dCTP
Step 1 of 1: dCTP deaminase (dUMP-forming) (EC 3.5.4.30). Genes: dcd (BN000_01909, A0A0U1D6W4)
  dCTP + 2 H2O = dUMP + NH4(+) + diphosphate [RHEA:19205]

Sub-pathway: dUMP from dCTP (dUTP route)
Step 2 of 2: dUTP diphosphatase (EC 3.6.1.23). Genes: dut (BN000_05352, A0A0U1DS38)
  dUTP + H2O = dUMP + diphosphate + H(+) [RHEA:10248]

Pathway: dUMP biosynthesis (pyrimidine metabolism) in Mycobacterium europaeum.
